Pathway: Cysteine and methionine metabolism - Thermoleptolyngbya oregonensis
KEGG pathway tog00270
Organism: Thermoleptolyngbya oregonensis (Prokaryotes > Bacteria > Cyanobacteriota > Thermoleptolyngbya)
The steps and any description are KEGG's general ones. This genome's genes are matched to them by orthology.
Class: Metabolism > Amino acid metabolism

Cysteine and methionine are sulfur-containing amino acids. Cysteine is synthesized from serine through different pathways in different organism groups. In bacteria and plants, cysteine is converted from serine (via acetylserine) by transfer of hydrogen sulfide. In animals, methionine-derived homocysteine is used as sulfur source and its condensation product with serine (cystathionine) is converted to cysteine. Cysteine is metabolized to pyruvate in multiple routes. Methionine is an essential amino acid, which animals cannot synthesize. In bacteria and plants, methionine is synthesized from aspartate. S-Adenosylmethionine (SAM), synthesized from methionine and ATP, is a methyl group donor in many important transfer reactions including DNA methylation for regulation of gene expression. SAM may also be used to regenerate methionine in the methionine salvage pathway.

Cysteine biosynthesis, serine => cysteine (module M00021, complete in this genome):
1. L-Serine <=> O-Acetyl-L-serine. L-Serine + Acetyl-CoA <=> O-Acetyl-L-serine + CoA (R00586, EC 2.3.1.30). Catalysed by serine O-acetyltransferase: HNI00_03790, HNI00_04145, cysE (HNI00_05635).
2. O-Acetyl-L-serine + Hydrogen sulfide => L-Cysteine. O-Acetyl-L-serine + Hydrogen sulfide <=> L-Cysteine + Acetate (R00897, EC 2.5.1.47). Catalysed by cysteine synthase: cysK (HNI00_01755), HNI00_09265.

Methionine biosynthesis, aspartate => homoserine => methionine (module M00017, partly present):
1. L-Aspartate => 4-Phospho-L-aspartate. ATP + L-Aspartate <=> ADP + 4-Phospho-L-aspartate (R00480, EC 2.7.2.4). Catalysed by aspartate kinase: HNI00_09925.
2. 4-Phospho-L-aspartate => L-Aspartate 4-semialdehyde. L-Aspartate 4-semialdehyde + Orthophosphate + NADP+ <=> 4-Phospho-L-aspartate + NADPH + H+ (R02291, EC 1.2.1.11). Catalysed by aspartate-semialdehyde dehydrogenase: HNI00_20000.
3. L-Aspartate 4-semialdehyde <=> L-Homoserine. L-Homoserine + NAD+ <=> L-Aspartate 4-semialdehyde + NADH + H+ (R01773, EC 1.1.1.3). Catalysed by homoserine dehydrogenase: HNI00_13130. Alternatively: L-Homoserine + NADP+ <=> L-Aspartate 4-semialdehyde + NADPH + H+ (R01775, EC 1.1.1.3). Catalysed by homoserine dehydrogenase: HNI00_13130.
4. L-Homoserine <=> O-Succinyl-L-homoserine. Succinyl-CoA + L-Homoserine <=> CoA + O-Succinyl-L-homoserine (R01777, EC 2.3.1.46). Catalysed by homoserine O-acetyltransferase/O-succinyltransferase: HNI00_13435.
5. O-Succinyl-L-homoserine => L-Cystathionine. Reaction R03260. No gene is listed for this step.
6. From the product of step 3: L-Homoserine => O-Phospho-L-homoserine. ATP + L-Homoserine <=> ADP + O-Phospho-L-homoserine (R01771, EC 2.7.1.39). Catalysed by homoserine kinase: HNI00_05780.
7. O-Phospho-L-homoserine => L-Cystathionine. Reaction R13363. No gene is listed for this step.
8. L-Cystathionine => L-Homocysteine. Reaction R01286. No gene is listed for this step.
9. L-Homocysteine => L-Methionine. 5-Methyltetrahydrofolate + L-Homocysteine <=> Tetrahydrofolate + L-Methionine (R00946, EC 2.1.1.13). Catalysed by 5-methyltetrahydrofolate--homocysteine methyltransferase: metH (HNI00_17615).

Methionine degradation (module M00035, partly present):
1. L-Methionine => S-Adenosyl-L-methionine. Orthophosphate + Diphosphate + S-Adenosyl-L-methionine <=> ATP + L-Methionine + H2O (R00177, EC 2.5.1.6). Catalysed by S-adenosylmethionine synthetase: HNI00_10925.
2. S-Adenosyl-L-methionine => S-Adenosyl-L-homocysteine. S-Adenosyl-L-methionine + DNA cytosine <=> S-Adenosyl-L-homocysteine + 5-Methylcytosine in DNA (R04858, EC 2.1.1.37). Catalysed by DNA (cytosine-5)-methyltransferase 1: HNI00_08355.
3. S-Adenosyl-L-homocysteine => L-Homocysteine. S-Adenosyl-L-homocysteine + H2O <=> Adenosine + L-Homocysteine (R00192, EC 3.13.2.1). Catalysed by adenosylhomocysteinase: HNI00_14545.
4. L-Serine + L-Homocysteine => L-Cystathionine. Reaction R01290. No gene is listed for this step.

Further reactions:
5'-Methylthioadenosine => S-Methyl-5-thio-D-ribose 1-phosphate. 5'-Methylthioadenosine + Orthophosphate <=> Adenine + S-Methyl-5-thio-D-ribose 1-phosphate (R01402, EC 2.4.2.28). Catalysed by 5'-methylthioadenosine phosphorylase: HNI00_16880; purine-nucleoside/S-methyl-5'-thioadenosine phosphorylase / adenosine deaminase: pgeF (HNI00_20985).
S-Methyl-5-thio-D-ribose 1-phosphate <=> S-Methyl-5-thio-D-ribulose 1-phosphate (R04420, EC 5.3.1.23). Catalysed by methylthioribose-1-phosphate isomerase: mtnA (HNI00_00970).
L-Aspartate 4-semialdehyde => L-Homocysteine. Hydrogen sulfide + L-Aspartate 4-semialdehyde + 2 Reduced ferredoxin + 2 H+ <=> L-Homocysteine + H2O + 2 Oxidized ferredoxin (R12505, EC 2.8.1.16). Catalysed by L-aspartate semialdehyde sulfurtransferase: HNI00_10640; L-aspartate semialdehyde sulfurtransferase ferredoxin: HNI00_00955.
L-Homoserine => O-Acetyl-L-homoserine. Acetyl-CoA + L-Homoserine <=> CoA + O-Acetyl-L-homoserine (R01776, EC 2.3.1.31). Catalysed by homoserine O-acetyltransferase/O-succinyltransferase: HNI00_13435.
2-Oxobutanoate <=> (S)-2-Aminobutanoate. (S)-2-Aminobutanoate + 2-Oxoglutarate <=> 2-Oxobutanoate + L-Glutamate (R10991, EC 2.6.1.42). Catalysed by branched-chain amino acid aminotransferase: HNI00_02155.
gamma-L-Glutamyl-L-2-aminobutyrate => Ophthalmate. ATP + gamma-L-Glutamyl-L-2-aminobutyrate + Glycine <=> ADP + Orthophosphate + Ophthalmate (R10994, EC 6.3.2.3). Catalysed by glutathione synthase: gshB (HNI00_07800).
3-Sulfino-L-alanine => 3-Sulfinylpyruvate. 3-Sulfino-L-alanine + 2-Oxoglutarate <=> 3-Sulfinylpyruvate + L-Glutamate (R02619, EC 2.6.1.1). Catalysed by aspartate aminotransferase: HNI00_01705.
Mercaptopyruvate => Pyruvate. Mercaptopyruvate + Thioredoxin <=> Hydrogen sulfide + Pyruvate + Thioredoxin disulfide (R03105, EC 2.8.1.2). Catalysed by thiosulfate/3-mercaptopyruvate sulfurtransferase: HNI00_07505.
L-Cysteine <=> Mercaptopyruvate. L-Cysteine + 2-Oxoglutarate <=> Mercaptopyruvate + Glutamate (R00896, EC 2.6.1.1). Catalysed by aspartate aminotransferase: HNI00_01705.
L-Cysteate <=> 3-Sulfopyruvate. L-Cysteate + 2-Oxoglutarate <=> 3-Sulfopyruvate + L-Glutamate (R02433, EC 2.6.1.1). Catalysed by aspartate aminotransferase: HNI00_01705.
3-Phosphonooxypyruvate <=> 3-Phospho-D-glycerate. 3-Phospho-D-glycerate + NAD+ <=> 3-Phosphonooxypyruvate + NADH + H+ (R01513, EC 1.1.1.95). Catalysed by D-3-phosphoglycerate dehydrogenase / 2-oxoglutarate reductase: HNI00_09610.
O-Phospho-L-serine => L-Cysteine. O-Phospho-L-serine + Hydrogen sulfide <=> L-Cysteine + Orthophosphate (R07274, EC 2.5.1.47). Catalysed by cysteine synthase: cysK, HNI00_09265.
(2R)-3-Sulfolactate <=> 3-Sulfopyruvate. (2R)-3-Sulfolactate + NAD+ <=> 3-Sulfopyruvate + NADH + H+ (R07136, EC 1.1.1.37). Catalysed by malate dehydrogenase: mdh (HNI00_16210).

Compounds on the reference map, across all species:
S-Adenosyl-L-methionine; S-Adenosyl-L-homocysteine; Pyruvate; L-Alanine; L-Aspartate; Glutathione; Sulfate; L-Serine; L-Methionine; Sulfite; L-Cysteine; 2-Oxobutanoate; L-Homocysteine; 5'-Methylthioadenosine; 3-Phospho-D-glycerate; L-Homoserine; Hydrogen sulfide; Methanethiol; L-Aspartate 4-semialdehyde; L-Cystine; L-Cysteate; 3-Sulfino-L-alanine; D-Cysteine; Mercaptopyruvate; O-Acetyl-L-serine; O-Phospho-L-serine; O-Acetyl-L-homoserine; O-Phospho-L-homoserine; O-Succinyl-L-homoserine; S-Adenosylmethioninamine; 4-Methylthio-2-oxobutanoic acid; 1-Aminocyclopropane-1-carboxylate; L-Homocystine; Thiocysteine; Dehydroalanine; L-Cystathionine; (S)-2-Aminobutanoate; L-Methionine S-oxide; 4-Phospho-L-aspartate; 5-Methylthio-D-ribose; N-Formylmethionine; 3-Phosphonooxypyruvate; S-Inosyl-L-homocysteine; S-Ribosyl-L-homocysteine; S-Methyl-5-thio-D-ribose 1-phosphate; S-Methyl-5-thio-D-ribulose 1-phosphate; Nicotianamine; Aminoacyl-L-methionine; S-Glutathionyl-L-cysteine; 3-Sulfinylpyruvate; 3-Sulfopyruvate; 3-Mercaptolactate; S-Sulfo-L-cysteine; Ethylene; 3-(Methylthio)propanoate; Sulfur dioxide; 1-Deoxy-D-xylulose 5-phosphate; HSO3-; (S)-3-Sulfolactate; (2R)-3-Sulfolactate; 1,2-Dihydroxy-5-(methylthio)pent-1-en-3-one; 2,3-Diketo-5-methylthiopentyl-1-phosphate; 2-Hydroxy-3-keto-5-methylthiopentenyl-1-phosphate; N-Acyl-L-homoserine lactone; 5'-S-Methyl-5'-thioinosine; gamma-L-Glutamyl-L-2-aminobutyrate; Ophthalmate; S-Methyl-1-thio-D-xylulose 5-phosphate

Modules complete in this genome:
Cysteine biosynthesis, serine => cysteine (M00021)

Related pathways:
Glycolysis / Gluconeogenesis; Alanine, aspartate and glutamate metabolism; Glycine, serine and threonine metabolism; Valine, leucine and isoleucine biosynthesis; Taurine and hypotaurine metabolism; Glutathione metabolism; Pyruvate metabolism; Propanoate metabolism; Pantothenate and CoA biosynthesis; Terpenoid backbone biosynthesis; Sulfur metabolism
